# Base excision repair - Edaphobacter sp. 12200R-103
KEGG pathway eda03410
Organism: Edaphobacter sp. 12200R-103 (Prokaryotes > Bacteria > Acidobacteriota > Edaphobacter)
The steps and any description are KEGG's general ones. This genome's genes are matched to them by orthology.
Class: Genetic Information Processing > Replication and repair

Base excision repair (BER) is the predominant DNA damage repair pathway for the processing of small base lesions, derived from oxidation and alkylation damages. BER is normally defined as DNA repair initiated by lesion-specific DNA glycosylases and completed by either of the two sub-pathways: short-patch BER where only one nucleotide is replaced and long-patch BER where 2-13 nucleotides are replaced. Each sub-pathway of BER relies on the formation of protein complexes that assemble at the site of the DNA lesion and facilitate repair in a coordinated fashion. This process of complex formation appears to provide an increase in specificity and efficiency to the BER pathway, thereby facilitating the maintenance of genome integrity by preventing the accumulation of highly toxic repair intermediates.

Genes
- nth (GWR55_04100): endonuclease III [K10773; EC 3.2.2.-, 4.2.99.18]
- GWR55_13795: iron-sulfur cluster loop [K10773; EC 3.2.2.-, 4.2.99.18]
- GWR55_14835: A/G-specific adenine glycosylase [K03575; EC 3.2.2.31]
- GWR55_10545: DNA-3-methyladenine glycosylase [K03652; EC 3.2.2.21]
- GWR55_03090: formamidopyrimidine-DNA glycosylase [K10563; EC 3.2.2.23, 4.2.99.18]
- mutM (GWR55_17415): bifunctional DNA-formamidopyrimidine glycosylase/DNA-(apurinic or apyrimidinic site) lyase [K10563; EC 3.2.2.23, 4.2.99.18]
- GWR55_07760: Fpg/Nei family DNA glycosylase [K05522; EC 3.2.2.-, 4.2.99.18]
- GWR55_18855: Fpg/Nei family DNA glycosylase [K05522; EC 3.2.2.-, 4.2.99.18]
- GWR55_13600: DNA-3-methyladenine glycosylase 2 family protein [K01247; EC 3.2.2.21]
- GWR55_04735: DNA-3-methyladenine glycosylase I [K01246; EC 3.2.2.20]
- GWR55_01935: uracil-DNA glycosylase [K21929; EC 3.2.2.27]
- GWR55_03760: uracil-DNA glycosylase [K21929; EC 3.2.2.27]
- GWR55_02465: deoxyribonuclease IV [K01151; EC 3.1.21.2]
- recJ (GWR55_07950): single-stranded-DNA-specific exonuclease RecJ [K07462; EC 3.1.-.-]
- ligA (GWR55_17125): NAD-dependent DNA ligase LigA [K01972; EC 6.5.1.2]
